Acylcarnitine 4-Methyltridecanoylcarnitine (SMP0123616, PW125072)

Organism: Homo sapiens
Category: Metabolite Pathway / Metabolic

Description
4-Methyltridecanoylcarnitine is an acylcarnitine. The general role of acylcarnitines is to transport acyl-groups, organic acids and fatty acids, from the cytoplasm into the mitochondria so that they can be broken down to produce energy. As part of this process, 4-methyltridecanoic acid is first transported into the cell via the long-chain fatty acid transport protein 1 (FATP1). Once inside the cell it undergoes a reaction to form an acyl-CoA derivative called 4-methyltridecanoyl-CoA. This reaction is facilitated by the long-chain fatty-acid CoA ligase 1 protein, which adds a CoA moiety to appropriate acyl groups. Many acyl-CoA groups will then further react with other zwitterionic compounds such as carnitine (to form acylcarnitines) and amino acids (to form acyl amides). The carnitine needed to form acylcarnitines inside the cell is transported into the cell by the organic cation/carnitine transporter 2. In forming an acylcarnitine derivative, 4-methyltridecanoyl-CoA reacts with L-carnitine to form 4-methyltridecanoylcarnitine. This reaction is catalyzed by carnitine O-palmitoyltransferase. This enzyme resides in the mitochondrial outer membrane. While this reaction takes place, the 4-methyltridecanoylcarnitine is moved into the mitochondrial intermembrane space. Following the reaction, the newly synthesized acylcarnitine is transported into the mitochondrial matrix by a mitochondrial carnitine/acylcarnitine carrier protein found in the mitochondrial inner membrane. Once in the matrix, 4-methyltridecanoylcarnitine can react with the carnitine O-palmitoyltransferase 2 enzyme found in the mitochondrial inner membrane to once again form 4-methyltridecanoyl-CoA and L-carnitine. 4-Methyltridecanoyl-CoA then enters into the mitochondrial beta-oxidation pathway to form aceytl-CoA. Acetyl-CoA can go on to enter the TCA cycle, or it can react with L-carnitine to form L-acetylcarnitine in a reaction catalyzed by Carnitine O-acetyltransferase. This reaction can occur in both directions, and L-acetylcarnitine and CoA can react to form acetyl-CoA and L-carnitine in certain circumstances. Finally, acetyl-CoA in the cytosol can be catalyzed by acetyl-CoA carboxylase 1 to form malonyl-CoA, which inhibits the action of carnitine O-palmitoyltransferase 1, thereby preventing 4-methyltridecanoylcarnitine from forming and thereby preventing it from being transported into the mitochondria.

Proteins
Carnitine O-palmitoyltransferase 1, liver isoform (CPT1A, P50416); Long-chain fatty acid transport protein 1 (SLC27A1, Q6PCB7); Mitochondrial carnitine/acylcarnitine carrier protein (SLC25A20, O43772); Long-chain-fatty-acid--CoA ligase 1 (ACSL1, P33121); Acetyl-CoA carboxylase 1 (ACACA, Q13085); Malonyl-CoA decarboxylase, mitochondrial (MLYCD, O95822); Carnitine O-palmitoyltransferase 2, mitochondrial (CPT2, P23786); Carnitine O-acetyltransferase (CRAT, P43155); Transporter

Genes in the diagram
SLC22A5

Compounds and other labels in the diagram
Acetyl-CoA; Adenosine monophosphate; Adenosine triphosphate; Biotin; Carbon dioxide; Coenzyme A; Fatty Acids; L-Acetylcarnitine; L-Carnitine; Magnesium; Malonyl-CoA; Manganese; Pyrophosphate

Reactions among these elements
1. Malonyl-CoA => Acetyl-CoA + Carbon dioxide; catalysed by Malonyl-CoA decarboxylase, mitochondrial (MLYCD)
2. Acetyl-CoA + L-Carnitine <=> L-Acetylcarnitine + Coenzyme A; catalysed by Carnitine O-acetyltransferase (CRAT)
3. L-Acetylcarnitine + L-Carnitine => Acetyl-CoA + Coenzyme A; catalysed by Carnitine O-acetyltransferase (CRAT)
4. Acetyl-CoA => Malonyl-CoA; catalysed by Acetyl-CoA carboxylase 1 (ACACA)

References
PMID 1607358, PMID 8584017, PMID 14702039, PMID 12189492, PMID 7892212